Pyrimidine degradation in Pelolinea submarina MO-CFX1

Genome GCF_003966975.1 (Chloroflexota); 5 of 7 orthologous groups present.

- SsuD, Pyrimidine monooxygenase RutA (COG2141; EC 1.14.99.46): Pelsub_RS04365 (WP_116224943.1, 282 aa), Pelsub_RS08565 (WP_198418327.1, 339 aa), Pelsub_RS09125 (WP_116224040.1, 332 aa)
- PncA, Ureidoacrylate amidohydrolase (COG1335; EC 3.5.1.110): Pelsub_RS02005 (WP_116225407.1, 165 aa), Pelsub_RS02140 (WP_116226388.1, 186 aa), Pelsub_RS12095 (WP_116223488.1, 269 aa), Pelsub_RS13155 (WP_116225497.1, 231 aa)
- RidA, Enamine deaminase RidA (COG0251; EC 3.5.99.10): Pelsub_RS08205 (WP_116224210.1, 131 aa)
- NfnB, Malonic semialdehyde reductase (COG0778; EC 1.1.1.298): Pelsub_RS00170 (WP_116225060.1, 246 aa), Pelsub_RS01120 (WP_116225239.1, 208 aa), Pelsub_RS02465 (WP_116226325.1, 171 aa), Pelsub_RS06290 (WP_116224579.1, 369 aa), Pelsub_RS06935 (WP_116224450.1, 170 aa), Pelsub_RS13350 (WP_116225534.1, 244 aa)
- RutF, NADH-flavin reductase (COG1853; EC 1.5.1.42): Pelsub_RS00495 (WP_158674910.1, 173 aa), Pelsub_RS13000 (WP_116225469.1, 177 aa)
Not found in this genome: YdfG (COG4221), UraA (COG2233)
